Chorismate biosynthesis in Brenneria salicis ATCC 15712 = DSM 30166

Class: Metabolic intermediate biosynthesis. Proteins placed by automatic annotation (unreviewed entries).

Sub-pathway: chorismate from D-erythrose 4-phosphate and phosphoenolpyruvate
Step 1 of 7: 3-deoxy-7-phosphoheptulonate synthase (EC 2.5.1.54). Genes: DES54_1409 (A0A366HZG0), DES54_10131 (A0A366IDM3)
  D-erythrose 4-phosphate + phosphoenolpyruvate + H2O = 7-phospho-2-dehydro-3-deoxy-D-arabino-heptonate + phosphate [RHEA:14717]
Step 2 of 7: 3-dehydroquinate synthase (EC 4.2.3.4). Genes: aroB (DES54_12513, A0A366I3U5)
  7-phospho-2-dehydro-3-deoxy-D-arabino-heptonate = 3-dehydroquinate + phosphate [RHEA:21968]
Step 3 of 7: 3-dehydroquinate dehydratase (EC 4.2.1.10). Genes: aroQ (DES54_105127, A0A366IA62)
  3-dehydroquinate = 3-dehydroshikimate + H2O [RHEA:21096]
Step 4 of 7: shikimate dehydrogenase (NADP(+)) (EC 1.1.1.25). Genes: aroE (DES54_1493, A0A366HZQ8)
  shikimate + NADP(+) = 3-dehydroshikimate + NADPH + H(+) [RHEA:17737]
Step 5 of 7: shikimate kinase (EC 2.7.1.71). Genes: aroK (DES54_12512, A0A366I3L6), aroL (DES54_101267, A0A366IBP6)
  shikimate + ATP = 3-phosphoshikimate + ADP + H(+) [RHEA:13121]
Step 6 of 7: 3-phosphoshikimate 1-carboxyvinyltransferase (EC 2.5.1.19). Genes: aroA (DES54_12042, A0A366I4Q2)
  3-phosphoshikimate + phosphoenolpyruvate = 5-O-(1-carboxyvinyl)-3-phosphoshikimate + phosphate [RHEA:21256]
Step 7 of 7: chorismate synthase (EC 4.2.3.5). Genes: aroC (DES54_10345, A0A366I9G1)
  5-O-(1-carboxyvinyl)-3-phosphoshikimate = chorismate + phosphate [RHEA:21020]
